# Rnf13
Organism: Rattus norvegicus (translated from human by orthology)
Evidence: text mining, prediction, high-throughput screens or automatic expansion of pathway diagrams; not curated as such by hand
Identifier: Q66HG0
Protein name: E3 ubiquitin-protein ligase RNF13

Text-mined or predicted regulation:
Transcription factors without a cited paper, each regulates transcription of Rnf13: A0A8I5ZMQ8, E2f4, Ets1, Fos, Hnf4a, Spi1 [PAZAR, DoRothEA confidence D]; A6IHU9, Irf3 [ReMap, DoRothEA confidence D]; Foxa1 [JASPAR, PAZAR, DoRothEA confidence C]; Hbp1 [ARACNe-GTEx, ReMap, DoRothEA confidence C]; Mitf [ARACNe-GTEx, PAZAR, DoRothEA confidence D]